Organism: Elaeis guineensis
Source: MapMan bin assignment (PLAZA 5.0)

Genes assigned to this bin (6):
p5.00_sc00006_p0004, p5.00_sc00027_p0013, p5.00_sc00074_p0051, p5.00_sc00170_p0055, p5.00_sc00249_p0004, p5.00_sc00287_p0006

MapMan bin: Cytoskeleton organisation > microtubular network > microtubule dynamics > microtubule-stabilizing factor (WDL)
Identifier: 20.1.5.2
Parent bin: Cytoskeleton organisation > microtubular network > microtubule dynamics
